# Pinene, camphor and geraniol degradation - Edaphobacter paludis
KEGG pathway epl00907
Organism: Edaphobacter paludis (Prokaryotes > Bacteria > Acidobacteriota > Edaphobacter)
The steps and any description are KEGG's general ones. This genome's genes are matched to them by orthology.
Only part of this genome's gene assignments is listed here.
Class: Metabolism > Metabolism of terpenoids and polyketides

Reactions
3-Hydroxy-3-(4-methylpent-3-en-1-yl)glutaryl-CoA => 7-Methyl-3-oxo-6-octenoyl-CoA. 3-Hydroxy-3-(4-methylpent-3-en-1-yl)glutaryl-CoA <=> 7-Methyl-3-oxo-6-octenoyl-CoA + Acetate (R08090, EC 4.1.3.4). Catalysed by hydroxymethylglutaryl-CoA lyase: P4G45_11900.
